Organism: Thermococcus chitonophagus. Proteins placed by automatic annotation (unreviewed entries).

Sub-pathway: 2-(alpha-D-mannosyl)-D-glycerate from GDP-alpha-D-mannose (MPG route)
Step 2 of 2: mannosyl-3-phosphoglycerate phosphatase (EC 3.1.3.70). Genes: mngB (A3L04_08690, A0A160VRZ3)
  2-O-(alpha-D-mannosyl)-3-phosphoglycerate + H2O = (2R)-2-O-(alpha-D-mannosyl)-glycerate + phosphate [RHEA:19309]

Pathway: 2-(alpha-D-mannosyl)-D-glycerate biosynthesis (carbohydrate biosynthesis) in Thermococcus chitonophagus.
